S-adenosyl-L-methionine biosynthesis in Desulfoluna spongiiphila

Class: Amino-acid biosynthesis. Proteins placed by automatic annotation (unreviewed entries).

Sub-pathway: S-adenosyl-L-methionine from L-methionine
Step 1 of 1: methionine adenosyltransferase (EC 2.5.1.6). Genes: metK (SAMN05216233_12928, A0A1G5JER9)
  L-methionine + ATP + H2O = S-adenosyl-L-methionine + phosphate + diphosphate [RHEA:21080]
